D-erythroascorbate biosynthesis in Metarhizium guizhouense ARSEF 977

Class: Cofactor biosynthesis. Proteins placed by automatic annotation (unreviewed entries).

Sub-pathway: dehydro-D-arabinono-1,4-lactone from D-arabinose
Step 2 of 2: D-arabinono-1,4-lactone oxidase (EC 1.1.3.37). Genes: MGU_03349 (A0A0B4I8W9)
  D-arabinono-1,4-lactone + O2 = dehydro-D-arabinono-1,4-lactone + H2O2 + H(+) [RHEA:23756]

Not placed at a step:
Other members. Genes: MGU_08949 (A0A0B4GMF0)
